A KEGG organism pathway
Organism: Mesomycoplasma ovipneumoniae (Prokaryotes > Bacteria > Mycoplasmatota > Mesomycoplasma)
Projected from a reference pathway through KEGG orthologs, so not all of it need apply to this organism.

[Reaction sequence 1]
1. Glycerone phosphate <=> D-Glyceraldehyde 3-phosphate. D-Glyceraldehyde 3-phosphate <=> Glycerone phosphate (R01015, EC 5.3.1.1). Catalysed by triosephosphate isomerase (TIM): tpiA (NCTC10151_00061).
2. D-Glyceraldehyde 3-phosphate <=> 3-Phospho-D-glyceroyl phosphate. D-Glyceraldehyde 3-phosphate + Orthophosphate + NAD+ <=> 3-Phospho-D-glyceroyl phosphate + NADH + H+ (R01061, EC 1.2.1.12). Catalysed by glyceraldehyde 3-phosphate dehydrogenase (phosphorylating): gap (NCTC10151_00780).
3. 3-Phospho-D-glyceroyl phosphate <=> 3-Phospho-D-glycerate. ATP + 3-Phospho-D-glycerate <=> ADP + 3-Phospho-D-glyceroyl phosphate (R01512, EC 2.7.2.3). Catalysed by phosphoglycerate kinase: pgk (NCTC10151_00553).
4. 3-Phospho-D-glycerate <=> 2-Phospho-D-glycerate. 2-Phospho-D-glycerate <=> 3-Phospho-D-glycerate (R01518, EC 5.4.2.12). Catalysed by 2,3-bisphosphoglycerate-independent phosphoglycerate mutase: pgam (NCTC10151_00414).
5. 2-Phospho-D-glycerate <=> Phosphoenolpyruvate. 2-Phospho-D-glycerate <=> Phosphoenolpyruvate + H2O (R00658, EC 4.2.1.11). Catalysed by enolase 1/2/3: eno (NCTC10151_00650).
6. Phosphoenolpyruvate => Pyruvate. ATP + Pyruvate <=> ADP + Phosphoenolpyruvate (R00200, EC 2.7.1.40). Catalysed by pyruvate kinase: pyk (NCTC10151_00099).

[Reaction sequence 2]
1. Pyruvate + Thiamin diphosphate => 2-(alpha-Hydroxyethyl)thiamine diphosphate. Pyruvate + Thiamin diphosphate <=> 2-(alpha-Hydroxyethyl)thiamine diphosphate + CO2 (R00014, EC 1.2.4.1). Catalysed by pyruvate dehydrogenase E1 component subunit alpha: pdhA (NCTC10151_00241); pyruvate dehydrogenase E1 component subunit beta: pdhB (NCTC10151_00240).
2. 2-(alpha-Hydroxyethyl)thiamine diphosphate + Enzyme N6-(lipoyl)lysine <=> [Dihydrolipoyllysine-residue acetyltransferase] S-acetyldihydrolipoyllysine + Thiamin diphosphate (R03270, EC 1.2.4.1). Catalysed by pyruvate dehydrogenase E1 component subunit alpha: pdhA; pyruvate dehydrogenase E1 component subunit beta: pdhB.
3. [Dihydrolipoyllysine-residue acetyltransferase] S-acetyldihydrolipoyllysine <=> Acetyl-CoA + Enzyme N6-(dihydrolipoyl)lysine. Acetyl-CoA + Enzyme N6-(dihydrolipoyl)lysine <=> CoA + [Dihydrolipoyllysine-residue acetyltransferase] S-acetyldihydrolipoyllysine (R02569, EC 2.3.1.12). Catalysed by pyruvate dehydrogenase E2 component (dihydrolipoyllysine-residue acetyltransferase): pdhC_1 (NCTC10151_00364).
Alternative to steps 1-3: Pyruvate => Acetyl-CoA. Pyruvate + CoA + NAD+ <=> Acetyl-CoA + CO2 + NADH + H+ (R00209, EC 1.2.1.104). Catalysed by pyruvate dehydrogenase E1 component subunit alpha: pdhA; pyruvate dehydrogenase E1 component subunit beta: pdhB; dihydrolipoyl dehydrogenase: trxB_2 (NCTC10151_00132), pdhC_2 (NCTC10151_00365); pyruvate dehydrogenase E2 component (dihydrolipoyllysine-residue acetyltransferase): pdhC_1.
4. Enzyme N6-(dihydrolipoyl)lysine <=> Enzyme N6-(lipoyl)lysine. Enzyme N6-(dihydrolipoyl)lysine + NAD+ <=> Enzyme N6-(lipoyl)lysine + NADH + H+ (R07618, EC 1.8.1.4). Catalysed by dihydrolipoyl dehydrogenase: trxB_2, pdhC_2.

[Reaction sequence 3 (genes listed for only part of it)]
1. alpha-D-Glucose => alpha-D-Glucose 6-phosphate. Reaction R01786 or R02189 or R09085. No gene is listed for this step.
2. alpha-D-Glucose 6-phosphate <=> D-Fructose 6-phosphate (R13199, EC 5.3.1.9). Catalysed by glucose-6-phosphate isomerase: pgi (NCTC10151_00089).
3. D-Fructose 6-phosphate => D-Fructose 1,6-bisphosphate. ATP + D-Fructose 6-phosphate <=> ADP + D-Fructose 1,6-bisphosphate (R00756, EC 2.7.1.11). Catalysed by 6-phosphofructokinase 1: pfkA (NCTC10151_00247).
4. D-Fructose 1,6-bisphosphate <=> Glycerone phosphate + D-Glyceraldehyde 3-phosphate (R01068, EC 4.1.2.13). Catalysed by fructose-bisphosphate aldolase, class II: fba (NCTC10151_00029).
5. Glycerone phosphate <=> D-Glyceraldehyde 3-phosphate. Reaction R01015 (tpiA), as in step 1 of reaction sequence 1.
6. D-Glyceraldehyde 3-phosphate <=> 3-Phospho-D-glyceroyl phosphate. Reaction R01061 (gap), as in step 2 of reaction sequence 1.
7. 3-Phospho-D-glyceroyl phosphate <=> 3-Phospho-D-glycerate. Reaction R01512 (pgk), as in step 3 of reaction sequence 1.
8. 3-Phospho-D-glycerate <=> 2-Phospho-D-glycerate. Reaction R01518 (pgam), as in step 4 of reaction sequence 1.
9. 2-Phospho-D-glycerate <=> Phosphoenolpyruvate. Reaction R00658 (eno), as in step 5 of reaction sequence 1.
10. Phosphoenolpyruvate => Pyruvate. Reaction R00200 (pyk), as in step 6 of reaction sequence 1.

[Further reactions]
alpha-D-Glucose 6-phosphate <=> beta-D-Glucose 6-phosphate (R02739, EC 5.3.1.9). Catalysed by glucose-6-phosphate isomerase: pgi.
alpha-D-Glucose 6-phosphate <=> beta-D-Fructose 6-phosphate (R02740, EC 5.3.1.9). Catalysed by glucose-6-phosphate isomerase: pgi.
(S)-Lactate <=> Pyruvate. (S)-Lactate + NAD+ <=> Pyruvate + NADH + H+ (R00703, EC 1.1.1.27). Catalysed by L-lactate dehydrogenase: IctD (NCTC10151_00253), ldh (NCTC10151_00342).
D-Glucose => alpha-D-Glucose 6-phosphate. Protein N(pi)-phospho-L-histidine + D-Glucose <=> Protein histidine + alpha-D-Glucose 6-phosphate (R02738, EC 2.7.1.199). Catalysed by glucose PTS system EIICBA or EIICB component: ptsG_1 (NCTC10151_00047).

[Compounds on the reference map, across all species]
Pyruvate; Acetyl-CoA; D-Glucose; Acetate; Oxaloacetate; Thiamin diphosphate; Phosphoenolpyruvate; Acetaldehyde; D-Fructose 6-phosphate; D-Glucose 1-phosphate; Glycerone phosphate; D-Glyceraldehyde 3-phosphate; (S)-Lactate; 3-Phospho-D-glycerate; beta-D-Glucose; 3-Phospho-D-glyceroyl phosphate; alpha-D-Glucose; D-Fructose 1,6-bisphosphate; Ethanol; 2-Phospho-D-glycerate; alpha-D-Glucose 6-phosphate; 2,3-Bisphospho-D-glycerate; beta-D-Glucose 6-phosphate; Salicin; 2-(alpha-Hydroxyethyl)thiamine diphosphate; Arbutin; Arbutin 6-phosphate; Salicin 6-phosphate; Enzyme N6-(lipoyl)lysine; Enzyme N6-(dihydrolipoyl)lysine; [Dihydrolipoyllysine-residue acetyltransferase] S-acetyldihydrolipoyllysine

Name of this pathway: Glycolysis / Gluconeogenesis - Mesomycoplasma ovipneumoniae
KEGG pathway moe00010
Class: Metabolism > Carbohydrate metabolism

Glycolysis is the process of converting glucose into pyruvate and generating small amounts of ATP (energy) and NADH (reducing power). It is a central pathway that produces important precursor metabolites: six-carbon compounds of glucose-6P and fructose-6P and three-carbon compounds of glycerone-P, glyceraldehyde-3P, glycerate-3P, phosphoenolpyruvate, and pyruvate. Acetyl-CoA, another important precursor metabolite, is produced by oxidative decarboxylation of pyruvate. When the enzyme genes of this pathway are examined in completely sequenced genomes, the reaction steps of three-carbon compounds from glycerone-P to pyruvate form a conserved core module, which is found in almost all organisms and which sometimes contains operon structures in bacterial genomes. Gluconeogenesis is a synthesis pathway of glucose from noncarbohydrate precursors. It is essentially a reversal of glycolysis with minor variations of alternative paths.

[Modules complete in this genome]
Glycolysis, core module involving three-carbon compounds (M00002)
Pyruvate oxidation, pyruvate => acetyl-CoA (M00307)

[Related pathways]
Citrate cycle (TCA cycle); Pentose phosphate pathway; Starch and sucrose metabolism; Pyruvate metabolism; Propanoate metabolism; Carbon fixation by Calvin cycle
